Starch and sucrose metabolism in Enterobacter chengduensis
Subsystem of 2494701.30 (emmamglass/ProbioticsAndWomensHealth), a genome-scale metabolic model of Enterobacter chengduensis. It holds 21 reactions and 47 genes.
The model file names no subsystems; reactions are grouped by the subsystem or pathway that their identifiers have in BiGG, VMH, KEGG or MetaCyc, so a group may be only a fragment of its pathway.
The model names genes by KEGG entries, such as sphz:E3D81_08055. These are probably homologs, not this organism's own genes.

1. beta-D-Glucose 1-phosphate 1,6-phosphomutase, EC 5.4.2.6
   beta-D-Glucose 1-phosphate <=> beta-D-Glucose 6-phosphate  (cytosol)
   Genes: sphz:E3D81_08055 or plw:D5F53_27155 or csh:Closa_0870 or echg:FY206_13455

2. UDP glucuronic epimerase, EC 5.1.3.6
   UDPglucuronate <=> UDPgalacturonate  (cytosol)
   Genes: echg:FY206_16130 or deo:CAY53_10930

3. Protein-N(pai)-phosphohistidine:sugar N(pai)-phosphotransferase, EC 2.7.1.69
   Maltose + Protein N-pros-phosphohistidine <=> maltose-6-phosphate + Protein histidine  (cytosol)
   Genes: echg:FY206_18245 or echg:FY206_11130 or echg:FY206_11195 or echg:FY206_19595 or echg:FY206_00090 or enc:ECL_03747

4. Maltose-6'-phosphate 6-phosphoglucohydrolase, EC 3.2.1.122
   maltose-6-phosphate + H2O <=> 6-O-phosphonato-alpha-D-glucopyranose + ALPHA-D-GLUCOSE  (cytosol)
   Genes: echg:FY206_18250 or echg:FY206_00095

5. R06088, EC 3.2.1.20, 3.2.1.26, 3.2.1.48
   H2O + Sucrose <=> FRUCTOSE + ALPHA-D-GLUCOSE  (cytosol)
   Genes: echg:FY206_24290 or echg:FY206_12775 or kpj:N559_3834 or echg:FY206_08195 or sna:Snas_3307 or echg:FY206_06085 or echg:FY206_16475 or anm:GFC28_1849 or ane:AN27039_2097

6. Alpha,Alpha-Trehalose-6-Phosphate Phosphoglucohydrolase, EC 3.2.1.122
   Trehalose 6-phosphate + H2O <=> ALPHA-D-GLUCOSE + 6-O-phosphonato-alpha-D-glucopyranose  (cytosol)
   Genes: echg:FY206_18250 or echg:FY206_00095 or echg:FY206_03000

7. maltose glucohydrolase, EC 3.2.1.20
   H2O + Maltose <=> 2 ALPHA-D-GLUCOSE  (cytosol)
   Genes: echg:FY206_08195 or sna:Snas_3307 or echg:FY206_06085 or anm:GFC28_1849 or ane:AN27039_2097

8. Udpglucose:D-Glucose-6-Phosphate 1-Alpha-D-Glucosyltransferase, Nucleus, EC 2.4.1.15
   UDP-glucose + 6-O-phosphonato-alpha-D-glucopyranose <=> UDP + Trehalose 6-phosphate  (cytosol)
   Genes: echg:FY206_14910

9. R06228, EC 3.1.3.12
   H2O + Trehalose 6-phosphate <=> Phosphate + TRHL  (cytosol)
   Genes: echg:FY206_14915

10. Maltose alpha-D-glucosylmutase, EC 5.4.99.16
   Maltose <=> TRHL  (cytosol)
   Genes: echg:FY206_12140

11. Alpha,Alpha-Trehalase (Vacuolar), EC 3.2.1.28
   H2O + TRHL <=> 2 D-Glucose  (cytosol)
   Genes: echg:FY206_23220 or echg:FY206_14415

12. D-Glucoside glucohydrolase, EC 3.2.1.21
   D-Glucoside + H2O <=> ROH + D-Glucose  (cytosol)
   Genes: mfol:DXT68_14260 or now:GBF35_11770 or noa:BKM31_32915 or enc:ECL_02390 or lxy:O159_27230 or echg:FY206_16585

13. rxn11965, EC 2.7.1.69
   TRHL + Protein N-pros-phosphohistidine <=> Trehalose 6-phosphate + Protein histidine  (cytosol)
   Genes: echg:FY206_03005 or enc:ECL_03747

14. R06212, EC 2.7.1.69
   Sucrose + Protein N-pros-phosphohistidine <=> 6-Phosphosucrose + Protein histidine  (cytosol)
   Genes: echg:FY206_12780 or echg:FY206_18405

15. Beta-Fructofuranosidase, EC 3.2.1.26
   6-Phosphosucrose + H2O <=> D-glucose-6-phosphate + D-Fructose  (cytosol)
   Genes: echg:FY206_12775 or kpj:N559_3834 or echg:FY206_16475

16. Sucrose:Phosphate Alpha-D-Glucosyltransferase, EC 2.4.1.7
   Phosphate + Sucrose <=> D-Fructose + Glucose-1-phosphate  (cytosol)
   Genes: dori:FH5T_18340

17. 1,4-alpha-D-Glucan:orthophosphate alpha-D-glucosyltransferase, EC 2.4.1.1
   Amylose + Glucose-1-phosphate <=> Phosphate + Starch  (cytosol)
   Genes: echg:FY206_22895 or echg:FY206_22910 or echg:FY206_22865 or echg:FY206_22860

18. Adenosine Diphosphate Glucose Pyrophosphorylase, EC 2.7.7.27
   ATP + Glucose-1-phosphate => ADPglucose + PPi  (cytosol)
   Genes: echg:FY206_22905

19. Sucrose-Phosphatase, EC 3.1.3.24
   H2O + 6-Phosphosucrose => Phosphate + Sucrose  (cytosol)
   Genes: nwr:E3U44_09995

20. Hexokinase, EC 2.7.1.1, 2.7.1.4
   ATP + FRUCTOSE <=> ADP + H+ + 6-O-phosphonato-beta-D-fructofuranose  (cytosol)
   Genes: echg:FY206_06050 or echg:FY206_12790

21. Cellobiose Glucohydrolase, EC 3.2.1.21
   CELB + H2O <=> 2 beta-D-Glucose  (cytosol)
   Genes: mfol:DXT68_14260 or now:GBF35_11770 or noa:BKM31_32915 or enc:ECL_02390 or lxy:O159_27230 or echg:FY206_16585

Genes: sphz:E3D81_08055, plw:D5F53_27155, csh:Closa_0870, echg:FY206_13455, echg:FY206_24290, echg:FY206_12775, kpj:N559_3834, echg:FY206_08195, sna:Snas_3307, echg:FY206_06085, echg:FY206_16475, anm:GFC28_1849, ane:AN27039_2097, echg:FY206_18250, echg:FY206_00095, echg:FY206_03000, echg:FY206_22895, echg:FY206_22910, echg:FY206_22865, echg:FY206_22860, echg:FY206_16130, deo:CAY53_10930, echg:FY206_18245, echg:FY206_11130, echg:FY206_11195, echg:FY206_19595, echg:FY206_00090, enc:ECL_03747, echg:FY206_12140, echg:FY206_12780, echg:FY206_18405, nwr:E3U44_09995, mfol:DXT68_14260, now:GBF35_11770, noa:BKM31_32915, enc:ECL_02390, lxy:O159_27230, echg:FY206_16585, echg:FY206_23220, echg:FY206_14415, dori:FH5T_18340, echg:FY206_22905, echg:FY206_14915, echg:FY206_03005, echg:FY206_14910, echg:FY206_06050, echg:FY206_12790